Organism: Castellaniella defragrans 65Phen, genome GCF_000612685.1 (Betaproteobacteria); 15 of 20 orthologous groups of one pathway present.

- PurF, Glutamine phosphoribosylpyrophosphate amidotransferase (COG0034; EC 2.4.2.14): BN940_RS09490 (WP_043682476.1, 500 aa)
  5-phospho-beta-D-ribosylamine + L-glutamate + diphosphate = 5-phospho-alpha-D-ribose 1-diphosphate + L-glutamine + H2O
- PurD, Phosphoribosylamine-glycine ligase (COG0151; EC 6.3.4.13): BN940_RS11775 (WP_043683284.1, 433 aa)
  5-phospho-beta-D-ribosylamine + glycine + ATP = N(1)-(5-phospho-beta-D-ribosyl)glycinamide + ADP + phosphate + H(+)
- PurN, Folate-dependent phosphoribosylglycinamide formyltransferase (COG0299; EC 2.1.2.2): BN940_RS10975 (WP_043682970.1, 229 aa)
  N(1)-(5-phospho-beta-D-ribosyl)glycinamide + (6R)-10-formyltetrahydrofolate = N(2)-formyl-N(1)-(5-phospho-beta-D-ribosyl)glycinamide + (6S)-5,6,7,8-tetrahydrofolate + H(+)
- PurU, Formyltetrahydrofolate hydrolase (COG0788; EC 3.5.1.10): BN940_RS04095 (WP_084330506.1, 323 aa), BN940_RS07590 (WP_052355686.1, 295 aa), BN940_RS14230 (WP_043684082.1, 282 aa)
  (6R)-10-formyltetrahydrofolate + H2O = (6S)-5,6,7,8-tetrahydrofolate + formate + H(+)
- PurL1, Phosphoribosylformylglycinamidine (FGAM) synthase, synthetase domain (COG0046; EC 6.3.5.3): BN940_RS10635 (WP_043686854.1, 1349 aa)
  N(2)-formyl-N(1)-(5-phospho-beta-D-ribosyl)glycinamide + L-glutamine + ATP + H2O = 2-formamido-N(1)-(5-O-phospho-beta-D-ribosyl)acetamidine + L-glutamate + ADP + phosphate + H(+)
- PurL2, Phosphoribosylformylglycinamidine (FGAM) synthase, glutamine amidotransferase domain (COG0047; EC 6.3.5.3): BN940_RS10635 (WP_043686854.1, 1349 aa)
  N(2)-formyl-N(1)-(5-phospho-beta-D-ribosyl)glycinamide + L-glutamine + ATP + H2O = 2-formamido-N(1)-(5-O-phospho-beta-D-ribosyl)acetamidine + L-glutamate + ADP + phosphate + H(+)
- PurM, Phosphoribosylaminoimidazole (AIR) synthetase (COG0150; EC 6.3.3.1): BN940_RS14610 (WP_043684172.1, 349 aa)
  2-formamido-N(1)-(5-O-phospho-beta-D-ribosyl)acetamidine + ATP = 5-amino-1-(5-phospho-beta-D-ribosyl)imidazole + ADP + phosphate + H(+)
- PurK, Phosphoribosylaminoimidazole carboxylase (NCAIR synthetase) (COG0026; EC 6.3.4.18): BN940_RS14310 (WP_084330710.1, 416 aa)
  5-amino-1-(5-phospho-beta-D-ribosyl)imidazole + hydrogencarbonate + ATP = 5-carboxyamino-1-(5-phospho-D-ribosyl)imidazole + ADP + phosphate + 2 H(+)
- PurE, Phosphoribosylcarboxyaminoimidazole (NCAIR) mutase (COG0041; EC 5.4.99.18): BN940_RS14315 (WP_052356101.1, 156 aa)
  5-carboxyamino-1-(5-phospho-D-ribosyl)imidazole + H(+) = 5-amino-1-(5-phospho-D-ribosyl)imidazole-4-carboxylate
- PurC, Phosphoribosylaminoimidazole-succinocarboxamide (SAICAR) synthase (COG0152; EC 6.3.2.6): BN940_RS14320 (WP_043684103.1, 295 aa)
  5-amino-1-(5-phospho-D-ribosyl)imidazole-4-carboxylate + L-aspartate + ATP = (2S)-2-[5-amino-1-(5-phospho-beta-D-ribosyl)imidazole-4-carboxamido]succinate + ADP + phosphate + 2 H(+)
- PurB, Adenylosuccinate lyase (COG0015; EC 4.3.2.2): BN940_RS07180 (WP_043681580.1, 458 aa)
  (1) N(6)-(1,2-dicarboxyethyl)-AMP = fumarate + AMP. (2) (2S)-2-[5-amino-1-(5-phospho-beta-D-ribosyl)imidazole-4-carboxamido]succinate = 5-amino-1-(5-phospho-beta-D-ribosyl)imidazole-4-carboxamide + fumarate
- PurA, Adenylosuccinate synthase (COG0104; EC 6.3.4.4): BN940_RS08090 (WP_043681937.1, 431 aa)
  IMP + L-aspartate + GTP = N(6)-(1,2-dicarboxyethyl)-AMP + GDP + phosphate + 2 H(+)
- GuaB, IMP dehydrogenase/GMP reductase (COG0516; EC 1.1.1.205): BN940_RS10630 (WP_043682858.1, 486 aa)
  IMP + NAD(+) + H2O = XMP + NADH + H(+)
- GuaA1, GMP synthase, glutamine amidotransferase domain (COG0518; EC 6.3.5.2): BN940_RS08865 (WP_043682249.1, 242 aa), BN940_RS10615 (WP_043682856.1, 531 aa)
  XMP + L-glutamine + ATP + H2O = GMP + L-glutamate + AMP + diphosphate + 2 H(+)
- GuaA2, GMP synthase, PP-ATPase domain/subunit (COG0519; EC 6.3.5.2): BN940_RS10615 (WP_043682856.1, 531 aa)
  XMP + L-glutamine + ATP + H2O = GMP + L-glutamate + AMP + diphosphate + 2 H(+)
Not found in this genome: PurT (COG0027), PurS (COG1828), PurH (COG0138), PurP (COG1759), PurO (COG3363)

Pathway or system: Purine biosynthesis.
